A KEGG organism pathway
Organism: Arvicola amphibius (Eurasian water vole) (Eukaryotes > Animals > Mammals > Rodents)
Derived from the reference map by orthology, which does not show that the pathway is active here.

Interactions and regulation (reference wiring, genes placed by orthology):
  Dnajb1 inhibits Dnajc3.
  Dnajc3 inhibits Eif2ak2.
  Eif2ak2 phosphorylates Eif2s1.
  Trim25 activates Rigi by ubiquitination.
  Rigi activates Mavs.
  Mavs indirectly activates Chuk/Ikbkb/Ikbkg.
  Mavs activates Traf3.
  Chuk/Ikbkb/Ikbkg phosphorylates Nfkbib/Nfkbia.
  Nfkbib/Nfkbia dissociates from Nfkb1/Rela.
  Nfkb1/Rela induces expression of Il1a/Il1b, Il6, Il12a/Il12b, Tnf, 119812596 [CCL2]/119812726 [CCL2], Ccl5, Cxcl10, Icam1, 121677052 [IFNA] group (121677052 [IFNA], 121677053 [IFNA], 121677054 [IFNA], 119817047 [IFNA], 119817048 [IFNA], 119817051 [IFNA], 119817054 [IFNA], 119817055 [IFNA], 119817056 [IFNA], 119817057 [IFNA], 119817059 [IFNA], 119817275 [IFNA], 119805874 [IFNA], 119805875 [IFNA], 119805877 [IFNA], 119805879 [IFNA], 119805881 [IFNA], 119805882 [IFNA], 119805887 [IFNA], 119805888 [IFNA], 119805889 [IFNA], 119805892 [IFNA]) and Ifnb1/119817276 [IFNB].
  Traf3 activates the complex of Tbk1 + Ikbke.
  The complex of Tbk1 + Ikbke activates Irf3 by phosphorylation.
  Irf3 induces expression of 121677052 [IFNA] group and Ifnb1/119817276 [IFNB].
  Tlr4 activates Ticam1.
  Ticam1 indirectly activates Chuk/Ikbkb/Ikbkg.
  Tlr7 activates Myd88.
  Myd88 activates Irak4.
  Irak4 activates Chuk/Ikbkb and Chuk.
  Chuk is linked to Irf7 (relation type not given).
  Irf7 induces expression of 121677052 [IFNA] group and Ifnb1/119817276 [IFNB].
  Chuk/Ikbkb phosphorylates Nfkbib/Nfkbia.
  Tlr3 activates Ticam1.
  Ifih1 activates Mavs.
  121677052 [IFNA] group activates Ifnar1/Ifnar2.
  Ifnar1/Ifnar2 binds Jak1/Tyk2.
  Jak1/Tyk2 activates Stat1/Stat2 by phosphorylation.
  Stat1/Stat2 binds Irf9.
  Irf9 induces expression of Mx1/119825258 [MX], Oas3 group (Oas3, Oas1, Oas2, 119824866 [OAS]), Adar and Pml.
  Ifnb1/119817276 [IFNB] activates Ifnar1/Ifnar2.
  Ifng activates Ifngr1/Ifngr2.
  Ifngr1/Ifngr2 binds Jak1/Jak2.
  Jak1/Jak2 activates Stat1 by phosphorylation.
  Socs3 inhibits Stat1/Stat2.
  Tnfsf10 activates 119799946 [TNFRSF10A_B].
  119799946 [TNFRSF10A_B] activates the complex of Fadd + Tradd.
  The complex of Fadd + Tradd activates Casp8.
  Casp8 activates Bid and Casp3.
  Bid activates Bax and Bak1.
  Bak1 activates 119807948 [CYC] group (119807948 [CYC], 119827640 [CYC], 119812378 [CYC], 119812503 [CYC], 119819008 [CYC], 119807481 [CYC]).
  119807948 [CYC] group activates Casp9.
  Casp9 activates Casp3.
  Bax activates 119807948 [CYC] group.
  119809530 [CASP1] indirectly activates Il1b, 119810589 [IL18]/119810590 [IL18] and Il33.
  Pik3r1 group (Pik3r1, Pik3r2, Pik3cd, Pik3cb, Pik3ca, 119817743 [PIK3R1_2_3]) activates Phosphatidylinositol-3,4,5-trisphosphate.
  Phosphatidylinositol-3,4,5-trisphosphate activates Akt1/Akt2/Akt3.
  Ciita induces expression of 119804328 [MHC2] group (119804328 [MHC2], 119822584 [MHC2], 119823000 [MHC2], 119823797 [MHC2], 121677314 [MHC2], 119823089 [MHC2], 119823094 [MHC2], 119823105 [MHC2], 119823315 [MHC2], 119823357 [MHC2], 119823381 [MHC2], 119823508 [MHC2], 119823509 [MHC2], 119823798 [MHC2], 119823958 [MHC2], 119823967 [MHC2]).
  Faslg activates Fas.
  Fas activates the complex of Fadd + Tradd.
  Rsad2 inhibits Fdps/119827564 [FDPS].
  Apaf1 activates Casp9.
  Prkca indirectly activates Raf1/119805902 [RAF1].
  Raf1/119805902 [RAF1] activates Map2k1/Map2k2 by phosphorylation.
  Map2k1/Map2k2 activates Mapk1/Mapk3 by phosphorylation.

Genes:
  Plg (119820791): plasminogen [K01315; EC 3.4.21.7]
  119806814: trypsin-4 isoform X1 [K01312; EC 3.4.21.4]
  119806815: anionic trypsin-2-like isoform X1 [K01312; EC 3.4.21.4]
  119806817: anionic trypsin-2-like isoform X1 [K01312; EC 3.4.21.4]
  119806819: cationic trypsin-3 [K01312; EC 3.4.21.4]
  119806820: anionic trypsin-2-like [K01312; EC 3.4.21.4]
  119806822: anionic trypsin-2-like isoform X1 [K01312; EC 3.4.21.4]
  119806823: anionic trypsin-2-like [K01312; EC 3.4.21.4]
  Prss2 (119806824): trypsin-2 [K01312; EC 3.4.21.4]
  119806826: cationic trypsin-3-like [K01312; EC 3.4.21.4]
  119806827: trypsin V-A-like [K01312; EC 3.4.21.4]
  119806828: trypsin V-A-like [K01312; EC 3.4.21.4]
  119806832: trypsin-4-like [K01312; EC 3.4.21.4]
  Tmprss2 (119824625): transmembrane protease serine 2 isoform X1 [K09633; EC 3.4.21.122]
  Tmprss4 (119810724): transmembrane protease serine 4 isoform X1 [K09635; EC 3.4.21.-]
  119806744: transmembrane protease serine 11D-like [K09641; EC 3.4.21.-]
  Prkcb (119822917): protein kinase C beta type isoform X1 [K19662; EC 2.7.11.13]
  Oas3 (119824522): 2'-5'-oligoadenylate synthase 3 [K14216; EC 2.7.7.84]
  Oas1 (119824530): 2'-5'-oligoadenylate synthase 1 [K14216; EC 2.7.7.84]
  Oas2 (119824811): 2'-5'-oligoadenylate synthase 2 [K14216; EC 2.7.7.84]
  119824866: 2'-5'-oligoadenylate synthase 1A-like [K14216; EC 2.7.7.84]
  119827862: 2-5A-dependent ribonuclease-like isoform X1 [K01165]
  119827863: 2-5A-dependent ribonuclease-like [K01165]
  Dnajb1 (119801936): dnaJ homolog subfamily B member 1 isoform X1 [K09507]
  Dnajc3 (119799950): dnaJ homolog subfamily C member 3 [K09523]
  Eif2ak2 (119808127): interferon-induced, double-stranded RNA-activated protein kinase [K16195; EC 2.7.11.1]
  Eif2s1 (119818610): eukaryotic translation initiation factor 2 subunit 1 [K03237]
  Trim25 (119811844): E3 ubiquitin/ISG15 ligase TRIM25 [K10652; EC 2.3.2.27]
  Rigi (119826628): antiviral innate immune response receptor RIG-I [K12646; EC 5.6.2.6]
  Ifih1 (119819080): interferon-induced helicase C domain-containing protein 1 [K12647; EC 5.6.2.6]
  Nlrx1 (119810522): NLR family member X1 [K12653]
  Mavs (119814914): mitochondrial antiviral-signaling protein [K12648]
  Chuk (119816335): inhibitor of nuclear factor kappa-B kinase subunit alpha isoform X1 [K04467; EC 2.7.11.10]
  Ikbkb (119812324): inhibitor of nuclear factor kappa-B kinase subunit beta [K07209; EC 2.7.11.10]
  Ikbkg (119804668): NF-kappa-B essential modulator isoform X1 [K07210]
  Nfkbib (119820618): NF-kappa-B inhibitor beta [K02581]
  Nfkbia (119818958): NF-kappa-B inhibitor alpha [K04734]
  Nfkb1 (119801102): nuclear factor NF-kappa-B p105 subunit isoform X1 [K02580]
  Rela (119803437): transcription factor p65 isoform X1 [K04735]
  Tlr3 (119812470): toll-like receptor 3 isoform X1 [K05401]
  Ticam1 (119804058): TIR domain-containing adapter molecule 1 [K05842]
  Traf3 (119818887): TNF receptor-associated factor 3 isoform X1 [K03174]
  Tbk1 (119803361): serine/threonine-protein kinase TBK1 [K05410; EC 2.7.11.10]
  Ikbke (119827931): inhibitor of nuclear factor kappa-B kinase subunit epsilon isoform X1 [K07211; EC 2.7.11.10]
  Irf3 (119802528): interferon regulatory factor 3 isoform X1 [K05411]
  Ep300 (119822927): histone acetyltransferase p300 [K04498; EC 2.3.1.48]
  Crebbp (119811558): LOW QUALITY PROTEIN: CREB-binding protein [K04498; EC 2.3.1.48]
  Tlr4 (119818005): toll-like receptor 4 [K10160]
  Tlr7 (119804959): toll-like receptor 7 [K05404]
  Myd88 (119809015): myeloid differentiation primary response protein MyD88 [K04729]
  Irak4 (119822715): interleukin-1 receptor-associated kinase 4 [K04733; EC 2.7.11.1]
  Irf7 (119821228): interferon regulatory factor 7 isoform X1 [K09447]
  Il1a (119813991): interleukin-1 alpha [K04383]
  Il1b (119814887): interleukin-1 beta [K04519]
  Il6 (119808459): interleukin-6 [K05405]
  Il12a (119826750): interleukin-12 subunit alpha [K05406]
  Il12b (119811033): interleukin-12 subunit beta [K05425]
  Tnf (119822506): tumor necrosis factor [K03156]
  119812596: C-C motif chemokine 2 [K14624]
  119812726: C-C motif chemokine 2 [K14624]
  Ccl5 (119811677): C-C motif chemokine 5 [K12499]
  Cxcl10 (119810520): C-X-C motif chemokine 10 [K12671]
  Icam1 (119810539): intercellular adhesion molecule 1 [K06490]
  121677052: interferon alpha [K05414]
  121677053: interferon alpha [K05414]
  121677054: interferon alpha [K05414]
  119817047: interferon alpha [K05414]
  119817048: interferon alpha [K05414]
  119817051: interferon alpha [K05414]
  119817054: interferon alpha [K05414]
  119817055: interferon alpha [K05414]
  119817056: interferon alpha [K05414]
  119817057: interferon alpha [K05414]
  119817059: interferon alpha [K05414]
  119817275: interferon alpha [K05414]
  119805874: interferon alpha [K05414]
  119805875: interferon alpha [K05414]
  119805877: interferon alpha [K05414]
  119805879: interferon alpha [K05414]
  119805881: interferon alpha [K05414]
  119805882: interferon alpha [K05414]
  119805887: interferon alpha [K05414]
  119805888: interferon alpha [K05414]
  119805889: interferon alpha [K05414]
  119805892: interferon alpha [K05414]
  Ifnb1 (119816165): LOW QUALITY PROTEIN: interferon beta [K05415]
  119817276: interferon beta [K05415]
  Ifnar1 (119825470): interferon alpha/beta receptor 1 [K05130]
  Ifnar2 (119824686): interferon alpha/beta receptor 2 [K05131]
  Jak1 (119816123): tyrosine-protein kinase JAK1 [K11217; EC 2.7.10.2]
  Tyk2 (119809989): non-receptor tyrosine-protein kinase TYK2 [K11219; EC 2.7.10.2]
  Socs3 (119812431): suppressor of cytokine signaling 3 [K04696]
  Stat1 (119803912): signal transducer and activator of transcription 1-alpha/beta [K11220]
  Stat2 (119803231): signal transducer and activator of transcription 2 [K11221]
  Irf9 (119799968): interferon regulatory factor 9 isoform X1 [K04693]
  Mx1 (119824623): interferon-induced GTP-binding protein Mx1 [K14754]
  119825258: interferon-induced GTP-binding protein Mx1-like isoform X1 [K14754]
  Adar (119800877): double-stranded RNA-specific adenosine deaminase isoform X1 [K12968; EC 3.5.4.37]
  Pml (119809756): protein PML isoform X1 [K10054; EC 2.3.2.-]
  Ifng (119803682): interferon gamma [K04687]
  Ifngr1 (119821190): interferon gamma receptor 1 [K05132]
  Ifngr2 (119825404): interferon gamma receptor 2 [K05133]
  Jak2 (119822265): tyrosine-protein kinase JAK2 isoform X1 [K04447; EC 2.7.10.2]
  Ciita (119811145): MHC class II transactivator isoform X1 [K08060; EC 2.7.11.1]
  119804328: H-2 class II histocompatibility antigen, A-R alpha chain-like [K06752]
  119822584: HLA class II histocompatibility antigen, DO beta chain [K06752]
  119823000: H-2 class II histocompatibility antigen, E-U alpha chain [K06752]
  119823797: H-2 class II histocompatibility antigen, E-D beta chain-like [K06752]
  121677314: uncharacterized protein LOC121677314 [K06752]
  119823089: RLA class II histocompatibility antigen, DP alpha-1 chain isoform X1 [K06752]
  119823094: H-2 class II histocompatibility antigen, A-K alpha chain [K06752]
  119823105: class II histocompatibility antigen, M beta 1 chain [K06752]
  119823315: rano class II histocompatibility antigen, A beta chain-like [K06752]
  119823357: HLA class II histocompatibility antigen, DP beta 1 chain [K06752]
  119823381: LOW QUALITY PROTEIN: HLA class II histocompatibility antigen, DO alpha chain [K06752]
  119823508: H-2 class II histocompatibility antigen, A-F alpha chain-like [K06752]
  119823509: H-2 class II histocompatibility antigen, A-U beta chain-like [K06752]
  119823798: H-2 class II histocompatibility antigen, E-S beta chain-like [K06752]
  119823958: H-2 class II histocompatibility antigen, I-E beta chain [K06752]
  119823967: class II histocompatibility antigen, M alpha chain [K06752]
  Nlrp3 (119812354): NACHT, LRR and PYD domains-containing protein 3 isoform X1 [K12800]
  119826297: apoptosis-associated speck-like protein containing a CARD [K12799]
  119809530: caspase-1-like [K01370; EC 3.4.22.36]
  119810589: interleukin 18 [K05482]
  119810590: interleukin 18 [K05482]
  Il33 (119813962): interleukin-33 [K12967]
  Pik3r1 (119808979): phosphatidylinositol 3-kinase regulatory subunit alpha isoform X1 [K02649]
  119817743: phosphoinositide-3-kinase regulatory subunit alpha/beta/delta [K02649]
  Pik3r2 (119812102): phosphatidylinositol 3-kinase regulatory subunit beta [K02649]
  Pik3cd (119816315): phosphatidylinositol 4,5-bisphosphate 3-kinase catalytic subunit delta isoform isoform X1 [K00922; EC 2.7.1.153]
  Pik3cb (119810503): phosphatidylinositol 4,5-bisphosphate 3-kinase catalytic subunit beta isoform isoform X1 [K00922; EC 2.7.1.153]
  Pik3ca (119826317): LOW QUALITY PROTEIN: phosphatidylinositol 4,5-bisphosphate 3-kinase catalytic subunit alpha isoform [K00922; EC 2.7.1.153]
  Akt1 (119818643): RAC-alpha serine/threonine-protein kinase isoform X1 [K04456; EC 2.7.11.1]
  Akt2 (119820487): RAC-beta serine/threonine-protein kinase [K04456; EC 2.7.11.1]
  Akt3 (119827246): RAC-gamma serine/threonine-protein kinase isoform X1 [K04456; EC 2.7.11.1]
  Ccnd3 (119823258): G1/S-specific cyclin-D3 isoform X1 [K10152]
  Cdk4 (119803317): cyclin-dependent kinase 4 [K02089; EC 2.7.11.22]
  Cdk6 (119807882): cyclin-dependent kinase 6 [K02091; EC 2.7.11.22]
  Tnfsf10 (119826387): tumor necrosis factor ligand superfamily member 10 [K04721]
  119799946: tumor necrosis factor receptor superfamily member 10A/B [K04722]
  Faslg (119827881): tumor necrosis factor ligand superfamily member 6 [K04389]
  Fas (119804936): tumor necrosis factor receptor superfamily member 6 [K04390]
  Tnfrsf1a (119808154): tumor necrosis factor receptor superfamily member 1A isoform X1 [K03158]
  Tradd (119801899): tumor necrosis factor receptor type 1-associated DEATH domain protein [K03171]
  Fadd (119802203): FAS-associated death domain protein [K02373]
  Casp8 (119803862): caspase-8 [K04398; EC 3.4.22.61]
  Bid (119806482): BH3-interacting domain death agonist [K04726]
  Bax (119802627): apoptosis regulator BAX isoform X1 [K02159]
  Bak1 (119823918): bcl-2 homologous antagonist/killer [K14021]
  Vdac1 (119812709): LOW QUALITY PROTEIN: voltage-dependent anion-selective channel protein 1 [K05862]
  119807859: solute carrier family 25 (mitochondrial adenine nucleotide translocator), member 4/5/6/31 [K05863]
  119800309: solute carrier family 25 (mitochondrial adenine nucleotide translocator), member 4/5/6/31 [K05863]
  119815168: solute carrier family 25 (mitochondrial adenine nucleotide translocator), member 4/5/6/31 [K05863]
  119817121: solute carrier family 25 (mitochondrial adenine nucleotide translocator), member 4/5/6/31 [K05863]
  119804458: solute carrier family 25 (mitochondrial adenine nucleotide translocator), member 4/5/6/31 [K05863]
  Slc25a5 (119804649): ADP/ATP translocase 2 [K05863]
  Slc25a4 (119812148): ADP/ATP translocase 1 [K05863]
  119812681: solute carrier family 25 (mitochondrial adenine nucleotide translocator), member 4/5/6/31 [K05863]
  119819282: solute carrier family 25 (mitochondrial adenine nucleotide translocator), member 4/5/6/31 [K05863]
  Slc25a31 (119826727): LOW QUALITY PROTEIN: ADP/ATP translocase 4 [K05863]
  119807948: cytochrome c [K08738]
  119827640: cytochrome c [K08738]
  119812378: cytochrome c [K08738]
  119812503: cytochrome c [K08738]
  119819008: cytochrome c [K08738]
  119807481: cytochrome c [K08738]
  Apaf1 (119803346): apoptotic protease-activating factor 1 [K02084]
  Casp9 (119817619): caspase-9 [K04399; EC 3.4.22.62]
  Casp3 (119812861): caspase-3 [K02187; EC 3.4.22.56]
  Cpsf4 (119825733): cleavage and polyadenylation specificity factor subunit 4 isoform X1 [K14404]
  119804034: LOW QUALITY PROTEIN: polyadenylate-binding protein 2-like [K14396]
  119804035: LOW QUALITY PROTEIN: polyadenylate-binding protein 2-like [K14396]
  Pabpn1l (119802339): embryonic polyadenylate-binding protein 2 [K14396]
  119799971: LOW QUALITY PROTEIN: polyadenylate-binding protein 2-like [K14396]
  Nxf5 (119804360): nuclear RNA export factor 5 [K14284]
  Nxf3 (119804397): nuclear RNA export factor 3 [K14284]
  Nxf1 (119809909): nuclear RNA export factor 1 isoform X1 [K14284]
  119805371: LOW QUALITY PROTEIN: nuclear RNA export factor 2-like [K14284]
  Nxt1 (119815886): NTF2-related export protein 1 [K14285]
  Nxt2 (119804382): NTF2-related export protein 2 [K14285]
  119806795: LOW QUALITY PROTEIN: heterogeneous nuclear ribonucleoprotein U-like protein 1 [K15047]
  Hnrnpul1 (119820515): heterogeneous nuclear ribonucleoprotein U-like protein 1 isoform X1 [K15047]
  Rae1 (119815443): mRNA export factor [K14298]
  Nup98 (119811265): nuclear pore complex protein Nup98-Nup96 isoform X1 [K14297]
  Rsad2 (119807552): radical S-adenosyl methionine domain-containing protein 2 [K15045]
  Fdps (119800721): farnesyl pyrophosphate synthase isoform X1 [K00787; EC 2.5.1.1, 2.5.1.10]
  119827564: farnesyl pyrophosphate synthase-like [K00787; EC 2.5.1.1, 2.5.1.10]
  Prkca (119812144): protein kinase C alpha type [K02677; EC 2.7.11.13]
  Raf1 (119808272): RAF proto-oncogene serine/threonine-protein kinase isoform X1 [K04366; EC 2.7.11.1]
  119805902: RAF proto-oncogene serine/threonine-protein kinase [K04366; EC 2.7.11.1]
  Map2k1 (119809903): dual specificity mitogen-activated protein kinase kinase 1 [K04368; EC 2.7.12.2]
  Map2k2 (119827491): dual specificity mitogen-activated protein kinase kinase 2 [K04369; EC 2.7.12.2]
  Mapk1 (119824680): mitogen-activated protein kinase 1 [K04371; EC 2.7.11.24]
  Mapk3 (119813356): mitogen-activated protein kinase 3 [K04371; EC 2.7.11.24]
  Actg1 (119811081): actin, cytoplasmic 2 [K05692]
  Actb (119825660): actin, cytoplasmic 1 [K05692]
  Rab11a (119809549): ras-related protein Rab-11A [K07904]
  Rab11b (119817013): ras-related protein Rab-11B [K07905]
  Xpo1 (119814368): exportin-1 isoform X1 [K14290]
  Kpna1 (119825074): importin subunit alpha-5 [K23940]
  Kpna7 (119824374): importin subunit alpha-8 [K15043]
  Kpna2 (119812789): importin subunit alpha-1 [K15043]
  Kpna5 (119821132): importin subunit alpha-6 isoform X1 [K15042]
  Kpna6 (119817313): importin subunit alpha-7 [K15042]

Compounds on the reference map, across all species:
Hydrogen peroxide; H+; Phosphatidylinositol-3,4,5-trisphosphate

Name of this pathway: Influenza A - Arvicola amphibius (Eurasian water vole)
KEGG pathway aamp05164
Class: Human Diseases > Infectious disease: viral

Influenza is a contagious respiratory disease caused by influenza virus infection. Influenza A virus is responsible for both annual seasonal epidemics and periodic worldwide pandemics. Novel strains that cause pandemics arise from avian influenza virus by genetic reassortment among influenza viruses and two surface glycoproteins HA and NA form the basis of serologically distinct virus types. The innate immune system recognizes invaded virus through multiple mechanisms. Viral non-structural NS1 protein is a multifunctional virulence factor that interfere IFN-mediated antiviral response. It inhibits IFN production by blocking activation of transcription factors such as NF-kappa B and IRF3. NS1 further inhibits the activation of IFN-induced antiviral genes. PB1-F2 protein is another virulence factor that induce apoptosis of infected cells, which results in life-threatening bronchiolitis.

Related pathways:
  Terpenoid backbone biosynthesis; Nucleocytoplasmic transport; mRNA surveillance pathway; MAPK signaling pathway; Cell cycle; Endocytosis; Apoptosis; Toll-like receptor signaling pathway; NOD-like receptor signaling pathway; RIG-I-like receptor signaling pathway; JAK-STAT signaling pathway; Viral myocarditis
